MapMan bin: Cell cycle organisation > cell cycle control > cyclin-dependent regulation > cyclin-dependent protein kinase complex > catalytic component CDKA
Species: Triticum turgidum
Database: MapMan bin assignment (PLAZA 5.0)
Identifier: 13.1.1.2.1
Parent bin: Cell cycle organisation > cell cycle control > cyclin-dependent regulation > cyclin-dependent protein kinase complex

Genes assigned to this bin (2):
- TRITD4Bv1G196670
- TRITD5Av1G247280
